Pathway: Thiamine metabolism - Manis javanica (Malayan pangolin)
KEGG pathway mjv00730
Organism: Manis javanica (Malayan pangolin) (Eukaryotes > Animals > Mammals > Pholidota)
Genes are placed on KEGG's reference pathway by orthology. The organism may not use every step.
Class: Metabolism > Metabolism of cofactors and vitamins

## Reactions
- Thiamin monophosphate => Thiamine. Thiamin monophosphate + H2O <=> Thiamine + Orthophosphate (R02135, EC 3.1.3.1, 3.1.3.2). Catalysed by alkaline phosphatase: ALPI (108383722), ALPL (108391526); low molecular weight phosphotyrosine protein phosphatase: ACP1 (108384759).
- Thiamine => Thiamin diphosphate. ATP + Thiamine <=> AMP + Thiamin diphosphate (R00619, EC 2.7.6.2). Catalysed by thiamine pyrophosphokinase: TPK1 (118971344).
- Thiamin diphosphate => Thiamin monophosphate. Thiamin diphosphate + H2O <=> Thiamin monophosphate + Orthophosphate (R00615, EC 3.6.1.15). Catalysed by nucleoside-triphosphatase: NTPCR (108407696).
- Thiamin triphosphate => Thiamin diphosphate. Thiamin triphosphate + H2O <=> Thiamin diphosphate + Orthophosphate (R00618, EC 3.6.1.28). Catalysed by thiamine-triphosphatase: THTPA (108386862).
- Thiamin diphosphate => Thiamin triphosphate. Thiamin diphosphate + ADP <=> Thiamin triphosphate + AMP (R11319, EC 2.7.4.3). Catalysed by adenylate kinase: AK8 (108386008), AK1 (108397978), AK7 (108398693), AK2 (108401814), AK4 (108405995), 108406201, AK5 (108409238), 118970950.
- [Enzyme]-cysteine + L-Cysteine => [Enzyme]-S-sulfanylcysteine. [Enzyme]-cysteine + L-Cysteine <=> [Enzyme]-S-sulfanylcysteine + L-Alanine (R07460, EC 2.8.1.7). Catalysed by cysteine desulfurase: NFS1 (108392390).
